Pathway: Carotenoid biosynthesis - Sphingomonas paucimobilis
KEGG pathway spau00906
Organism: Sphingomonas paucimobilis (Prokaryotes > Bacteria > Alphaproteobacteria > Sphingomonas)
The steps and any description are KEGG's general ones. This genome's genes are matched to them by orthology.
Class: Metabolism > Metabolism of terpenoids and polyketides

Lycopene biosynthesis, geranylgeranyl-PP => lycopene (module M00097, complete in this genome):
1. Geranylgeranyl diphosphate => Prephytoene diphosphate. 2 Geranylgeranyl diphosphate <=> Diphosphate + Prephytoene diphosphate (R02065, EC 2.5.1.32). Catalysed by 15-cis-phytoene synthase: DRN02_004275, DRN02_014695.
2. Prephytoene diphosphate => 15-cis-Phytoene. Prephytoene diphosphate <=> Diphosphate + 15-cis-Phytoene (R04218, EC 2.5.1.32). Catalysed by 15-cis-phytoene synthase: DRN02_004275, DRN02_014695.
3. 15-cis-Phytoene => 15,9'-dicis-Phytofluene. Reaction R09653. No gene is listed for this step.
4. 15,9'-dicis-Phytofluene => 9,15,9'-tricis-zeta-Carotene. Reaction R09654. No gene is listed for this step.
5. 9,15,9'-tricis-zeta-Carotene => 9,9'-dicis-zeta-Carotene. Reaction R09655. No gene is listed for this step.
6. 9,9'-dicis-zeta-Carotene => 7,9,9'-tricis-Neurosporene. Reaction R09656. No gene is listed for this step.
7. 7,9,9'-tricis-Neurosporene => 7,9,7',9'-tetracis-Lycopene. Reaction R09658. No gene is listed for this step.
8. 7,9,7',9'-tetracis-Lycopene => Lycopene. Reaction R07512. No gene is listed for this step.
9. From the product of step 2: 15-cis-Phytoene => all-trans-Phytofluene. 15-cis-Phytoene + Acceptor <=> all-trans-Phytofluene + Reduced acceptor (R09692, EC 1.3.99.28, 1.3.99.29, 1.3.99.31). Catalysed by phytoene desaturase: DRN02_014715.
10. all-trans-Phytofluene => all-trans-zeta-Carotene. all-trans-Phytofluene + Acceptor <=> all-trans-zeta-Carotene + Reduced acceptor (R04787, EC 1.3.99.28, 1.3.99.29, 1.3.99.31). Catalysed by phytoene desaturase: DRN02_014715.
11. all-trans-zeta-Carotene => all-trans-Neurosporene. all-trans-zeta-Carotene + Reduced acceptor + Oxygen <=> all-trans-Neurosporene + 2 H2O + Acceptor (R04798, EC 1.3.99.26, 1.3.99.28, 1.3.99.31). Catalysed by phytoene desaturase: DRN02_014715.
12. all-trans-Neurosporene => Lycopene. all-trans-Neurosporene + Reduced acceptor + Oxygen <=> Lycopene + Acceptor + 2 H2O (R04800, EC 1.3.99.26, 1.3.99.31). Catalysed by phytoene desaturase: DRN02_014715.

Zeaxanthin biosynthesis, lycopene => beta-carotene => zeaxanthin (module M01045, complete in this genome):
1. Lycopene <=> gamma-Carotene (R05341, EC 5.5.1.19). Catalysed by lycopene beta-cyclase: crtY (DRN02_014720).
2. gamma-Carotene <=> beta-Carotene (R03824, EC 5.5.1.19). Catalysed by lycopene beta-cyclase: crtY.
3. beta-Carotene => beta-Cryptoxanthin. beta-Carotene + 2 Reduced ferredoxin + H+ + Oxygen <=> beta-Cryptoxanthin + 2 Oxidized ferredoxin + H2O (R07558, EC 1.14.15.24). Catalysed by beta-carotene 3-hydroxylase: DRN02_013365.
4. beta-Cryptoxanthin => Zeaxanthin. beta-Cryptoxanthin + 2 Reduced ferredoxin + H+ + Oxygen <=> Zeaxanthin + 2 Oxidized ferredoxin + H2O (R07559, EC 1.14.15.24). Catalysed by beta-carotene 3-hydroxylase: DRN02_013365.

Lutein biosynthesis, plants, lycopene => lutein (module M01040, partly present):
1. Lycopene => delta-Carotene. Reaction R06963. No gene is listed for this step.
2. delta-Carotene <=> alpha-Carotene (R06962, EC 5.5.1.19). Catalysed by lycopene beta-cyclase: crtY.
3. alpha-Carotene => Zeinoxanthin. alpha-Carotene + 2 Reduced ferredoxin + H+ + Oxygen <=> Zeinoxanthin + 2 Oxidized ferredoxin + H2O (R07530, EC 1.14.15.24). Catalysed by beta-carotene 3-hydroxylase: DRN02_013365.
4. Zeinoxanthin => Lutein. Reaction R07531. No gene is listed for this step.

Further reactions:
  Canthaxanthin => Phoenicoxanthin. Canthaxanthin + 2 Reduced ferredoxin + H+ + Oxygen <=> Phoenicoxanthin + 2 Oxidized ferredoxin + H2O (R07568, EC 1.14.15.24). Catalysed by beta-carotene 3-hydroxylase: DRN02_013365.
  Phoenicoxanthin => Astaxanthin. Phoenicoxanthin + 2 Reduced ferredoxin + H+ + Oxygen <=> Astaxanthin + 2 Oxidized ferredoxin + H2O (R07572, EC 1.14.15.24). Catalysed by beta-carotene 3-hydroxylase: DRN02_013365.
  Prephytoene diphosphate => 15-cis-Phytoene. Prephytoene diphosphate <=> all-trans-Phytoene + Diphosphate (R07270, EC 2.5.1.32). Catalysed by 15-cis-phytoene synthase: DRN02_004275, DRN02_014695.
  all-trans-Neurosporene <=> beta-Zeacarotene (R04801, EC 5.5.1.19). Catalysed by lycopene beta-cyclase: crtY.
  beta-Zeacarotene <=> 7,8-Dihydro-beta-carotene (R07856, EC 5.5.1.19). Catalysed by lycopene beta-cyclase: crtY.
  alpha-Cryptoxanthin => Lutein. alpha-Cryptoxanthin + 2 Reduced ferredoxin + H+ + Oxygen <=> Lutein + 2 Oxidized ferredoxin + H2O (R07851, EC 1.14.15.24). Catalysed by beta-carotene 3-hydroxylase: DRN02_013365.
  Echinenone => 3'-Hydroxyechinenone. Echinenone + 2 Reduced ferredoxin + H+ + Oxygen <=> 3'-Hydroxyechinenone + 2 Oxidized ferredoxin + H2O (R07561, EC 1.14.15.24). Catalysed by beta-carotene 3-hydroxylase: DRN02_013365.
  3'-Hydroxyechinenone => Adonixanthin. 3'-Hydroxyechinenone + 2 Reduced ferredoxin + H+ + Oxygen <=> Adonixanthin + 2 Oxidized ferredoxin + H2O (R07569, EC 1.14.15.24). Catalysed by beta-carotene 3-hydroxylase: DRN02_013365.
  Echinenone => 3-Hydroxyechinenone. Echinenone + 2 Reduced ferredoxin + H+ + Oxygen <=> 3-Hydroxyechinenone + 2 Oxidized ferredoxin + H2O (R07562, EC 1.14.15.24). Catalysed by beta-carotene 3-hydroxylase: DRN02_013365.
  3-Hydroxyechinenone => Adonixanthin. 3-Hydroxyechinenone + 2 Reduced ferredoxin + H+ + Oxygen <=> Adonixanthin + 2 Oxidized ferredoxin + H2O (R07570, EC 1.14.15.24). Catalysed by beta-carotene 3-hydroxylase: DRN02_013365.

Modules complete in this genome:
  Lycopene biosynthesis, geranylgeranyl-PP => lycopene (M00097)
  Zeaxanthin biosynthesis, lycopene => beta-carotene => zeaxanthin (M01045)
